RNA biosynthesis > transcriptional regulation > transcriptional co-activator (BET/GTE)
Chenopodium quinoa, MapMan bin assignment (MapMan store resource 546)

Identifier: 15.5.52
Parent bin: RNA biosynthesis > transcriptional regulation

Genes assigned to this bin (14):
- aur62019541-ra
- aur62035822-ra
- aur62036096-ra
- aur62006397-ra
- aur62037389-ra
- aur62010103-ra
- aur62027079-ra
- aur62042314-ra
- aur62030918-ra
- aur62027618-ra
- aur62025865-ra
- aur62013097-ra
- aur62029741-ra
- aur62029663-ra
